Organism: Bacteroides massiliensis
Category: Metabolite Pathway / Metabolic
Propagated by homology from SMP0000934

Description:
Glycerol metabolism starts with glycerol is introduced into the cytoplasm through a glycerol channel GlpF Glycerol is then phosphorylated through an ATP mediated glycerol kinase resulting in a Glycerol 3-phosphate. This compound can also be obtained through glycerophosphoglycerol reacting with water through a glycerophosphoryl diester phosphodiesterase producing a benzyl alcohol, a hydrogen ion and a glycerol 3-phosphate or the campound can be introduced into the cytoplasm through a glycerol-3-phosphate:phosphate antiporter. Glycerol 3-phosphate is then metabolized into a dihydroxyacetone phosphate in both aerobic or anaerobic conditions. In anaerobic conditions the metabolism is done through the reaction of glycerol 3-phosphate with a menaquinone mediated by a glycerol-3-phosphate dehydrogenase protein complex. In aerobic conditions, the metabolism is done through the reaction of glycerol 3-phosphate with ubiquinone mediated by a glycerol-3-phosphate dehydrogenase [NAD(P]+]. Dihydroxyacetone phosphate is then introduced into the fructose metabolism by turning a dihydroxyacetone into an isomer through a triosephosphate isomerase resulting in a D-glyceraldehyde 3-phosphate which in turn reacts with a phosphate through a NAD dependent Glyceraldehyde 3-phosphate dehydrogenase resulting in a glyceric acid 1,3-biphosphate. This compound is desphosphorylated by a phosphoglycerate kinase resulting in a 3-phosphoglyceric acid.This compound in turn can either react with a 2,3-bisphosphoglycerate-independent phosphoglycerate mutase or a 2,3-bisphosphoglycerate-independent phosphoglycerate mutase resulting in a 2-phospho-D-glyceric acid. This compound interacts with an enolase resulting in a phosphoenolpyruvic acid and water. Phosphoenolpyruvic acid can react either through a AMP driven phosphoenoylpyruvate synthase or a ADP driven pyruvate kinase protein complex resulting in a pyruvic acid. Pyruvic acid reacts with CoA through a NAD driven pyruvate dehydrogenase complex resulting in a carbon dioxide and a Acetyl-CoA which gets incorporated into the TCA cycle pathway.

Reactions among these elements:
1. NAD + Coenzyme A + Pyruvic acid => Acetyl-CoA + Carbon dioxide + NADH

Compounds and other labels in the diagram:
2-Phospho-D-glyceric acid; 3-Phosphoglyceric acid; Acetyl-CoA; Adenosine diphosphate; Adenosine monophosphate; Adenosine triphosphate; Benzyl alcohol; Calcium; Carbon dioxide; Coenzyme A; D-Glyceraldehyde 3-phosphate; Dihydroxyacetone phosphate; Fructose 1,6-bisphosphate; Fructose 6-phosphate; Glyceric acid 1,3-biphosphate; Glycerol; Glycerol 3-phosphate; Glycerophosphoglycerol; Hydrogen Ion; Magnesium; Menaquinol 8; menaquinone-8; NAD; NADH; Phosphate; Phosphoenolpyruvic acid; Pyruvic acid; Ubiquinol-1; Ubiquinone-1; Water; β-D-Glucose 6-phosphate

Pathway: Glycerol Metabolism IV (Glycerophosphoglycerol) (SMP0532624)